Organism: Protaetiibacter intestinalis. Proteins placed by automatic annotation (unreviewed entries).

Sub-pathway: XMP from IMP
Step 1 of 1: IMP dehydrogenase (EC 1.1.1.205). Genes: guaB (D7I47_04040, A0A387B987)
  IMP + NAD(+) + H2O = XMP + NADH + H(+) [RHEA:11708]

Pathway: XMP biosynthesis via de novo pathway (purine metabolism) in Protaetiibacter intestinalis.
